Organism: Blastococcus tunisiensis. Proteins placed by automatic annotation (unreviewed entries).

Sub-pathway: D-glyceraldehyde 3-phosphate and beta-D-fructose 6-phosphate from D-ribose 5-phosphate and D-xylulose 5-phosphate (non-oxidative stage)
Step 2 of 3: transaldolase (EC 2.2.1.2). Genes: tal (SAMN05216574_1135, A0A1I2IFA9)
  D-sedoheptulose 7-phosphate + D-glyceraldehyde 3-phosphate = D-erythrose 4-phosphate + beta-D-fructose 6-phosphate [RHEA:17053]

Sub-pathway: D-ribulose 5-phosphate from D-glucose 6-phosphate (oxidative stage)
Step 1 of 3: glucose-6-phosphate dehydrogenase (NADP(+)) (EC 1.1.1.49); glucose-6-phosphate dehydrogenase [NAD(P)(+)] (EC 1.1.1.363). Genes: zwf (SAMN05216574_110189, A0A1I2HA32), zwf (SAMN05216574_1137, A0A1I2IDB7)
  D-glucose 6-phosphate + NADP(+) = 6-phospho-D-glucono-1,5-lactone + NADPH + H(+) [RHEA:15841]
Step 2 of 3: 6-phosphogluconolactonase (EC 3.1.1.31). Genes: pgl (SAMN05216574_1139, A0A1I2IDI7)
  6-phospho-D-glucono-1,5-lactone + H2O = 6-phospho-D-gluconate + H(+) [RHEA:12556]

Pathway: pentose phosphate pathway (carbohydrate degradation) in Blastococcus tunisiensis.
